LOC103832101 targets
Brassica rapa, PlantRegMap

Product: protein CUP-SHAPED COTYLEDON 3
Method: promoter motif matches that lie in conserved elements or pass the FunTFBS conservation filter

Targets with a functional binding site (FunTFBS) (63):
LOC103829839, LOC103830785, LOC103830928, LOC103831329, LOC103834048, LOC103834278, LOC103834300, LOC103834356, LOC103835093, LOC103835121, LOC103835664, LOC103836120, LOC103836454, LOC103837020, LOC103837560, LOC103837968, LOC103838235, LOC103838632, LOC103839383, LOC103840450, LOC103840755, LOC103842586, LOC103843098, LOC103843643, LOC103846364,
LOC103847186, LOC103848377, LOC103850760, LOC103850761, LOC103851167, LOC103851224, LOC103852977, LOC103852989, LOC103853509, LOC103854192, LOC103854194, LOC103854322, LOC103854666, LOC103856533, LOC103856887, LOC103857749, LOC103857914, LOC103858233, LOC103859561, LOC103860770, LOC103861633, LOC103861893, LOC103862044, LOC103862455, LOC103864360,
LOC103864447, LOC103865077, LOC103865774, LOC103866427, LOC103866481, LOC103866706, LOC103867134, LOC103867633, LOC103868731, LOC103869599, LOC103870476, LOC103873603, LOC103874081

Targets with a motif in a conserved element (345):
LOC103870928, LOC103860141, LOC103870409, LOC103833507, LOC103850344, LOC103860157, LOC103863662, LOC103864780, TRNAM-CAU, LOC103836129, LOC103872124, LOC103842534, LOC103849726, LOC103863116, LOC103837815, LOC103857165, LOC103873824, LOC103871576, LOC103860726, TRNAR-UCU, LOC103852041, LOC103854328, LOC103865254, LOC103841735, LOC103850507,
LOC103860945, LOC103869538, LOC103835395, LOC103835661, LOC103829430, LOC103867322, LOC103858933, LOC103853094, LOC103834439, LOC103856015, LOC103872798, LOC103842724, TRNAF-GAA, LOC103861446, LOC103859818, LOC103837917, LOC103830643, LOC103857725, LOC103866410, LOC103870653, LOC103851914, LOC103836314, LOC103850856, LOC103853407, LOC103860832,
LOC103848105, LOC103873019, LOC103861834, LOC103858026, LOC103867960, LOC103851190, LOC103871670, LOC103854834, LOC103843495, LOC103868397, LOC103870817, LOC103856287, LOC103839159, LOC103862435, LOC103832822, LOC103842892, LOC103851944, LOC103850220, LOC103829486, LOC103874443, LOC103834428, LOC103839915, LOC103834060, LOC103851161, LOC103855174,
LOC103840713, LOC103872971, LOC103865998, LOC103836228, LOC103842414, LOC103854168, LOC103851667, LOC103842181, LOC103855716, LOC103856830, LOC103838013, LOC103850845, LOC103872447, LOC103850532, LOC103859866, LOC103838019, LOC103843262, LOC103842496, LOC103875439, LOC103829448, LOC103833108, LOC103855946, LOC103835394, LOC103830465, LOC103863936,
LOC103855122, LOC103870071, LOC103847758, LOC103834856, TRNAV-CAC, LOC103829906, LOC103840684, LOC103866236, LOC103855418, LOC103873416, LOC103843559, LOC103843988, LOC103854963, LOC103871196, LOC103845885, LOC103831766, LOC103860892, LOC103852220, LOC103870389, LOC103838355, LOC103863555, LOC103834636, LOC103851729, LOC103854754, LOC103843727,
LOC103833095, LOC103859450, LOC103870795, LOC103863985, LOC103852912, LOC103866054, LOC103874432, LOC103859357, LOC103858257, LOC103862876, LOC103844156, LOC103869449, LOC103858747, LOC103857779, LOC103846109, LOC103854079, TRNAC-GCA, LOC103852219, LOC103856987, LOC103847562, LOC103831345, LOC103841687, LOC103871205, LOC103835873, LOC103869334,
LOC103836310, LOC103866680, LOC103831575, LOC103829402, LOC103865509, LOC103850289, LOC103871971, LOC103852717, LOC103834500, LOC103846740, LOC103847541, LOC103840304, LOC103843452, LOC103837753, LOC103843224, LOC103862975, LOC103852896, LOC103841431, LOC103854573, LOC103854974, LOC103854729, TRNAI-AAU, LOC103875147, LOC103869866, LOC103831443,
LOC103846614, LOC103841893, LOC103838590, LOC103845381, LOC103855154, LOC103866744, LOC103846739, LOC103835039, LOC103839749, LOC103860629, LOC103829268, LOC103875287, LOC103870512, LOC103830492, LOC103842352, LOC103857455, LOC103869819, LOC103852534, LOC103864017, LOC103874980, LOC103836128, LOC103868477, LOC103858078, LOC103841818, LOC103855416,
LOC103843274, LOC103859012, LOC103859298, LOC103844946, LOC103862470, LOC103859390, LOC103862873, LOC103839643, LOC103841913, LOC103829191, LOC103855419, LOC103874113, LOC103860159, LOC103851748, LOC103829334, LOC103838222, LOC103875076, LOC103851473, LOC103834424, LOC103832270, LOC103844967, LOC103845077, LOC103847369, LOC103867598, LOC103835804,
LOC103840750, LOC103830395, LOC103862468, TRNAV-AAC, LOC103827891, LOC103841987, LOC103865474, LOC103855817, LOC103858027, LOC103844966, LOC103836618, LOC103842259, LOC103856043, LOC103868729, LOC103836471, LOC103831914, LOC103875031, LOC103870651, LOC103869615, LOC103842108, LOC103851453, LOC103872797, LOC103846423, LOC103872400, LOC103853982,
LOC103850721, LOC103846420, LOC103831819, LOC103874175, LOC103859307, LOC103859223, LOC103870266, LOC103868491, LOC103866848, LOC103868084, LOC103865253, LOC103831556, LOC103836470, LOC103851236, LOC103830948, LOC103851234, LOC103838949, LOC103866495, LOC103874692, LOC103840303, LOC103844545, LOC103874627, LOC103852192, LOC103845749, LOC103872134,
LOC103842971, LOC103867625, LOC103828302, LOC103837104, LOC103874578, LOC103856961, LOC103853204, LOC103840727, LOC103869510, LOC103853384, LOC103866595, LOC103870408, LOC103855721, LOC103872378, LOC103851137, LOC103868119, LOC103839543, LOC103837806, LOC103874642, LOC103866938, LOC103848566, LOC103859308, LOC103833697, LOC103830398, LOC103863107,
LOC103864520, LOC103841891, LOC103841448, LOC103848506, LOC103837780, LOC103834729, LOC103863108, LOC103847046, LOC103874142, TRNAP-CGG, LOC103836866, LOC103832352, LOC103841408, LOC103855723, TRNAN-GUU, LOC103871823, LOC103857088, LOC103844542, LOC103855818, LOC103837779, LOC103861898, LOC103855151, LOC103861797, LOC103832103, LOC103850962,
LOC103869925, TRNAK-CUU, LOC103837198, LOC103841721, LOC103835057, LOC103867815, LOC103848166, LOC103869135, LOC103827664, LOC103851863, LOC103827792, TRNAW-CCA, LOC103870388, LOC103843275, LOC103852477, LOC103835592, LOC103860465, LOC103860137, LOC103852615, LOC103853206
